L-histidine degradation into L-glutamate in Pseudomonas nicosulfuronedens

Class: Amino-acid degradation. Proteins placed by automatic annotation (unreviewed entries).

Sub-pathway: N-formimidoyl-L-glutamate from L-histidine
Step 1 of 3: histidine ammonia-lyase (EC 4.3.1.3). Genes: hutH (FAS41_15245, A0A5R9R174), hutH (FAS41_15210, A0A5R9R189)
  L-histidine = trans-urocanate + NH4(+) [RHEA:21232]
Step 2 of 3: urocanate hydratase (EC 4.2.1.49). Genes: hutU (FAS41_15235, A0A5R9R3U5)
  4-imidazolone-5-propanoate = trans-urocanate + H2O [RHEA:13101]
Step 3 of 3: imidazolonepropionase (EC 3.5.2.7). Genes: hutI (FAS41_15205, A0A5R9R173)
  4-imidazolone-5-propanoate + H2O = N-formimidoyl-L-glutamate [RHEA:23660]
